Organism: Daucus carota subsp. Sativus
Source: CarrotCyc enzyme list, placed on PMN pathways by enzyme name (computationally predicted pathway/genome database)

Reaction steps:
1. pyruvate + phosphate + ATP <=> H+ + phosphoenolpyruvate + AMP + diphosphate (EC 2.7.9.1)
   enzyme: pyruvate phosphate dikinase, encoded by DCAR_023283
2. phosphoenolpyruvate + hydrogen carbonate => phosphate + oxaloacetate (EC 4.1.1.31)
   enzyme: phosphoenolpyruvate carboxylase, encoded by DCAR_019596, DCAR_013153, DCAR_030097, DCAR_021291, DCAR_021022
3. acetyl-CoA + H2O + oxaloacetate => citrate + coenzyme A + H+ (EC 2.3.3.3, 2.3.3.16, 2.3.3.1)
   enzyme: citrate synthase, encoded by DCAR_009790, DCAR_012665, DCAR_029593
4. citrate <=> cis-aconitate + H2O (EC 4.2.1.3)
   enzyme: aconitase, encoded by DCAR_022565, DCAR_022564, DCAR_019766
5. cis-aconitate + H2O <=> D-threo-isocitrate (EC 4.2.1.3)
   enzyme: aconitase, encoded by DCAR_022565, DCAR_022564, DCAR_019766
6. D-threo-isocitrate + NADP+ <=> 2-oxoglutarate + CO2 + NADPH (EC 1.1.1.42)
   enzyme: isocitrate dehydrogenase, encoded by DCAR_026589, DCAR_019904, DCAR_006290, DCAR_009300, DCAR_014146, DCAR_001434, DCAR_015669, DCAR_030444, DCAR_015437, DCAR_020832, DCAR_029268
7. NAD+ + D-threo-isocitrate => 2-oxoglutarate + NADH + CO2 (EC 1.1.1.286, 1.1.1.41)
   enzyme: isocitrate dehydrogenase, encoded by DCAR_026589, DCAR_019904, DCAR_006290, DCAR_009300, DCAR_014146, DCAR_001434, DCAR_015669, DCAR_030444, DCAR_015437, DCAR_020832, DCAR_029268
   follows step 5
8. 2-oxoglutarate + L-glutamine + 2 reduced ferredoxin [iron-sulfur] cluster + 2 H+ => 2 L-glutamate + 2 oxidized ferredoxin [iron-sulfur] cluster (EC 1.4.7.1)
   enzyme: glutamate dehydrogenase (ferredoxin), encoded by DCAR_020565, DCAR_020564
   follows step 6
9. ammonium + L-glutamate + ATP => H+ + L-glutamine + ADP + phosphate (EC 6.3.1.2)
   enzyme: glutamine synthetase, encoded by DCAR_006026, DCAR_014164, DCAR_015012, DCAR_010110, DCAR_011632, DCAR_003425, DCAR_010111, DCAR_023452, DCAR_018651, DCAR_031586, DCAR_027142, DCAR_030389

Genes (37): DCAR_023283, DCAR_019596, DCAR_013153, DCAR_030097, DCAR_021291, DCAR_021022, DCAR_009790, DCAR_012665, DCAR_029593, DCAR_022565, DCAR_022564, DCAR_019766, DCAR_026589, DCAR_019904, DCAR_006290, DCAR_009300, DCAR_014146, DCAR_001434, DCAR_015669, DCAR_030444, DCAR_015437, DCAR_020832, DCAR_029268, DCAR_020565, DCAR_020564, DCAR_006026, DCAR_014164, DCAR_015012, DCAR_010110, DCAR_011632, DCAR_003425, DCAR_010111, DCAR_023452, DCAR_018651, DCAR_031586, DCAR_027142, DCAR_030389

This is the pathway L-glutamine biosynthesis III

Identifier: PWY-6549
Synonyms: L-glutamine biosynthesis (nitrogen remobilization from senescing leaves); glutamine biosynthesis (nitrogen remobilization from senescing leaves)
Pathway class: L-glutamine Biosynthesis
Linked pathways: pyruvate -> alanine degradation III
Evidence in the reference record: experimental
References: PMID 20202167

Summary (from the reference record of this pathway):
General Background In plants, the protein levels in seeds influence seed survival in natural settings and help determine the seeds' nutritional value and processing properties when they are grown for human and animal consumption. A large fraction of this protein content may be derived from the remobilization of nitrogen from proteins in senescing leaves [PMID 11244107, 16690166, 17244043]. This nitrogen can be transported in the form of amino acids, prinicipally glutamine, through the phloem. Improving the efficiency of this process could lead to the production of seed-based crops with higher protein levels [PMID 20202167]. One of the enzymes in this pathway, pyruvate, orthodiphosphate dikinase (PPDK), plays a prominent role in photosynthesis in C4 plants such as Zea mays (maize), yet it is also expressed in C3 plants, such as Arabidopsis thaliana col. This pathway may help to explain the physiological function of PPDK in C3 plants [PMID 20202167]. Interestingly, in all plant species studied to date, both a cytosolic and a chloroplastic isoform of the PPDK enzyme are generated from alternative promoters upstream of the same chromosomal locus. Over-expression of the cytosolic form of this enzyme in Arabidopsis during senescence can lead to an increase in seed weight and seed nitrogen content indicating that this form of the enzyme may be important for nitrogen remobilization [PMID 20202167]. About This Pathway Portions of this pathway likely occurs in several subcellular compartments, notably, the cytosol, mitochondria, and chloroplast. The pyruvate that initally feeds into this pathway may be derived from the deamination of some amino acids, such as threonine, glycine, serine, alanine, and cysteine. Starting with pyruvate, after the sequential activities of cytosolic PPDK and PEP carboxylase, the oxaloacetate (OAA) produced can flow into the TCA cycle in the mitochondria where it can be converted to citrate. The citrate may be metabolized in the mitochondria or the cytosol by aconitase. The subsequent transformation of isocitrate into 2-oxoglutarate can be catalyzed by NAD+-dependent isocitrate dehydrogenase in the mitochondria [PMID 16527867] or by NADP+-dependent isocitrate dehydrogenase in the cytosol [PMID 20199623, 20202167]. In the chloroplast, this 2-oxoglutarate carbon skeleton can then be transformed into a nitrogen-transporting amino acid by the activities of glutamate synthase and glutamine synthase. The resulting L-glutamine can then be exported to seeds through the phloem [PMID 20202167].
